Organism: Alkalicaulis satelles. Proteins placed by automatic annotation (unreviewed entries).

Sub-pathway: sulfite from sulfate
Step 1 of 3: sulfate adenylyltransferase (EC 2.7.7.4). Genes: cysD (F1654_04385, A0A5M6ZNE6)
  sulfate + ATP + H(+) = adenosine 5'-phosphosulfate + diphosphate [RHEA:18133]
Step 1 of 3: sulfate adenylyltransferase (EC 2.7.7.4); adenylyl-sulfate kinase (EC 2.7.1.25). Genes: cysN (F1654_04380, A0A5M6ZP84)
  sulfate + ATP + H(+) = adenosine 5'-phosphosulfate + diphosphate [RHEA:18133]
  adenosine 5'-phosphosulfate + ATP = 3'-phosphoadenylyl sulfate + ADP + H(+) [RHEA:24152]

Pathway: hydrogen sulfide biosynthesis (sulfur metabolism) in Alkalicaulis satelles.
